Biotin biosynthesis in Ureibacillus yapensis

Class: Cofactor biosynthesis. Proteins placed by automatic annotation (unreviewed entries).

Sub-pathway: 7,8-diaminononanoate from 8-amino-7-oxononanoate (SAM route)
Step 1 of 1: adenosylmethionine--8-amino-7-oxononanoate transaminase (EC 2.6.1.62). Genes: bioA (D1B33_08340, A0A396S8V5)
  (8S)-8-amino-7-oxononanoate + S-adenosyl-L-methionine = S-adenosyl-4-methylsulfanyl-2-oxobutanoate + (7R,8S)-7,8-diammoniononanoate [RHEA:16861]

Sub-pathway: biotin from 7,8-diaminononanoate
Step 1 of 2: dethiobiotin synthase (EC 6.3.3.3). Genes: bioD (D1B33_08335, A0A396SF91)
  (7R,8S)-7,8-diammoniononanoate + CO2 + ATP = (4R,5S)-dethiobiotin + ADP + phosphate + 3 H(+) [RHEA:15805]
  (7R,8S)-8-amino-7-(carboxyamino)nonanoate + ATP = (4R,5S)-dethiobiotin + ADP + phosphate + H(+) [RHEA:63684]
Step 2 of 2: biotin synthase (EC 2.8.1.6). Genes: bioB (D1B33_04660, A0A396SUH7)
  (4R,5S)-dethiobiotin + (sulfur carrier)-SH + 2 reduced [2Fe-2S]-[ferredoxin] + 2 S-adenosyl-L-methionine = (sulfur carrier)-H + biotin + 2 5'-deoxyadenosine + 2 L-methionine + 2 oxidized [2Fe-2S]-[ferredoxin] [RHEA:22060]
